A KEGG organism pathway
Organism: Lactococcus allomyrinae (Prokaryotes > Bacteria > Bacilli > Lactococcus)
Genes are placed on KEGG's reference pathway by orthology. The organism may not use every step.

## Reaction sequence 1
Step 1: Tetrahydrofolate <=> 5,10-Methylenetetrahydrofolate. 5,10-Methylenetetrahydrofolate + Glycine + H2O <=> Tetrahydrofolate + L-Serine (R00945, EC 2.1.2.1). Catalysed by glycine hydroxymethyltransferase: D7I46_00380.
Step 2: 5,10-Methylenetetrahydrofolate <=> 5,10-Methenyltetrahydrofolate. 5,10-Methylenetetrahydrofolate + NADP+ <=> 5,10-Methenyltetrahydrofolate + NADPH (R01220, EC 1.5.1.5). Catalysed by methylenetetrahydrofolate dehydrogenase (NADP+) / methenyltetrahydrofolate cyclohydrolase: D7I46_05420.
Step 3: 5,10-Methenyltetrahydrofolate <=> 10-Formyltetrahydrofolate. 5,10-Methenyltetrahydrofolate + H2O <=> 10-Formyltetrahydrofolate + H+ (R01655, EC 3.5.4.9). Catalysed by methylenetetrahydrofolate dehydrogenase (NADP+) / methenyltetrahydrofolate cyclohydrolase: D7I46_05420.
Step 4: 10-Formyltetrahydrofolate <=> Tetrahydrofolate. Tetrahydrofolate + Formate + ATP <=> ADP + Orthophosphate + 10-Formyltetrahydrofolate (R00943, EC 6.3.4.3). Catalysed by formate--tetrahydrofolate ligase: D7I46_05060.

## Further reactions
* 5,10-Methylenetetrahydrofolate <=> Dihydrofolate. dUMP + 5,10-Methylenetetrahydrofolate <=> Dihydrofolate + dTMP (R02101, EC 2.1.1.45). Catalysed by thymidylate synthase: D7I46_02210.
* Dihydrofolate <=> Tetrahydrofolate. Tetrahydrofolate + NAD+ <=> Dihydrofolate + NADH + H+ (R00936, EC 1.5.1.3). Catalysed by dihydrofolate reductase: D7I46_04010.
* Dihydrofolate <=> Tetrahydrofolate. Tetrahydrofolate + NADP+ <=> Dihydrofolate + NADPH + H+ (R00939, EC 1.5.1.3). Catalysed by dihydrofolate reductase: D7I46_04010.
* 5,10-Methylenetetrahydrofolate => 5-Methyltetrahydrofolate. 5-Methyltetrahydrofolate + NAD+ <=> 5,10-Methylenetetrahydrofolate + NADH + H+ (R07168, EC 1.5.1.54). Catalysed by methylenetetrahydrofolate reductase (NADH): metF (D7I46_04155).
* Folinic acid => 5,10-Methenyltetrahydrofolate. ATP + Folinic acid + H+ <=> ADP + Orthophosphate + 5,10-Methenyltetrahydrofolate (R02301, EC 6.3.3.2). Catalysed by 5-formyltetrahydrofolate cyclo-ligase: D7I46_10875.
* 5,10-Methenyltetrahydrofolate => Tetrahydrofolate. 5'-Phosphoribosylglycinamide + 5,10-Methenyltetrahydrofolate + H2O <=> 5'-Phosphoribosyl-N-formylglycinamide + Tetrahydrofolate (R04326, EC 2.1.2.2). Catalysed by phosphoribosylglycinamide formyltransferase 1: purN (D7I46_02365).
* 10-Formyltetrahydrofolate => Tetrahydrofolate. L-Methionyl-tRNA + 10-Formyltetrahydrofolate <=> Tetrahydrofolate + N-Formylmethionyl-tRNA (R03940, EC 2.1.2.9). Catalysed by methionyl-tRNA formyltransferase: D7I46_07480.
* 10-Formyltetrahydrofolate <=> Tetrahydrofolate. 10-Formyltetrahydrofolate + 5'-Phosphoribosylglycinamide <=> Tetrahydrofolate + 5'-Phosphoribosyl-N-formylglycinamide (R04325, EC 2.1.2.2). Catalysed by phosphoribosylglycinamide formyltransferase 1: purN.
* 10-Formyltetrahydrofolate <=> Tetrahydrofolate. 10-Formyltetrahydrofolate + 1-(5'-Phosphoribosyl)-5-amino-4-imidazolecarboxamide <=> Tetrahydrofolate + 1-(5'-Phosphoribosyl)-5-formamido-4-imidazolecarboxamide (R04560, EC 2.1.2.3). Catalysed by phosphoribosylaminoimidazolecarboxamide formyltransferase / IMP cyclohydrolase: purH (D7I46_02380).
* Folate => Tetrahydrofolate. Tetrahydrofolate + 2 NAD+ <=> Folate + 2 NADH + 2 H+ (R00937, EC 1.5.1.3). Catalysed by dihydrofolate reductase: D7I46_04010.
* Folate => Tetrahydrofolate. Tetrahydrofolate + 2 NADP+ <=> Folate + 2 NADPH + 2 H+ (R00940, EC 1.5.1.3). Catalysed by dihydrofolate reductase: D7I46_04010.
* Folate <=> Dihydrofolate. Dihydrofolate + NAD+ <=> Folate + NADH + H+ (R02235, EC 1.5.1.3). Catalysed by dihydrofolate reductase: D7I46_04010.
* Folate <=> Dihydrofolate. Dihydrofolate + NADP+ <=> Folate + NADPH + H+ (R02236, EC 1.5.1.3). Catalysed by dihydrofolate reductase: D7I46_04010.

Name of this pathway: One carbon pool by folate - Lactococcus allomyrinae
KEGG pathway lact00670
Class: Metabolism > Metabolism of cofactors and vitamins

## Modules complete in this genome
* Tetrahydrofolate biosynthesis, GTP => THF (M00126)
* C1-unit interconversion, prokaryotes (M00140)
